Citrate cycle (TCA cycle) - Segatella hominis
KEGG pathway shoi00020
Organism: Segatella hominis (Prokaryotes > Bacteria > Bacteroidota > Segatella)
Projected from a reference pathway through KEGG orthologs, so not all of it need apply to this organism.
Class: Metabolism > Carbohydrate metabolism

The citrate cycle (TCA cycle, Krebs cycle) is an important aerobic pathway for the final steps of the oxidation of carbohydrates and fatty acids. The cycle starts with acetyl-CoA, the activated form of acetate, derived from glycolysis and pyruvate oxidation for carbohydrates and from beta oxidation of fatty acids. The two-carbon acetyl group in acetyl-CoA is transferred to the four-carbon compound of oxaloacetate to form the six-carbon compound of citrate. In a series of reactions two carbons in citrate are oxidized to CO2 and the reaction pathway supplies NADH for use in the oxidative phosphorylation and other metabolic processes. The pathway also supplies important precursor metabolites including 2-oxoglutarate. At the end of the cycle the remaining four-carbon part is transformed back to oxaloacetate. According to the genome sequence data, many organisms seem to lack genes for the full cycle, but contain genes for specific segments.

Citrate cycle, first carbon oxidation, oxaloacetate => 2-oxoglutarate (module M00010, complete in this genome)
(1) Oxaloacetate + Acetyl-CoA <=> Citrate. Citrate + CoA <=> Acetyl-CoA + H2O + Oxaloacetate (R00351, EC 2.3.3.1). Catalysed by citrate synthase: KUA50_006730.
(2) Citrate <=> Isocitrate. Citrate <=> cis-Aconitate + H2O (R01325, EC 4.2.1.3). Catalysed by aconitate hydratase: KUA50_006735. Then: Isocitrate <=> cis-Aconitate + H2O (R01900, EC 4.2.1.3). Catalysed by aconitate hydratase: KUA50_006735. Alternatively: Citrate <=> Isocitrate (R01324, EC 4.2.1.3). Catalysed by aconitate hydratase: KUA50_006735.
(3) Isocitrate => 2-Oxoglutarate. Isocitrate + NADP+ <=> Oxalosuccinate + NADPH + H+ (R01899, EC 1.1.1.42). Catalysed by isocitrate dehydrogenase: KUA50_009835. Then: Oxalosuccinate <=> 2-Oxoglutarate + CO2 (R00268, EC 1.1.1.42). Catalysed by isocitrate dehydrogenase: KUA50_009835. Alternatively: Isocitrate + NADP+ <=> 2-Oxoglutarate + CO2 + NADPH + H+ (R00267, EC 1.1.1.42). Catalysed by isocitrate dehydrogenase: KUA50_009835.

Citrate cycle (TCA cycle, Krebs cycle) (module M00009, partly present)
(1) Acetyl-CoA + Oxaloacetate <=> Citrate. Reaction R00351 (KUA50_006730), as in step 1 of module M00010.
(2) Citrate <=> Isocitrate. Reaction R01325 (KUA50_006735), as in step 2 of module M00010. Then: Reaction R01900 (KUA50_006735), as in step 2 of module M00010. Alternatively: Reaction R01324 (KUA50_006735), as in step 2 of module M00010.
(3) Isocitrate => 2-Oxoglutarate. Reaction R01899 (KUA50_009835), as in step 3 of module M00010. Then: Reaction R00268 (KUA50_009835), as in step 3 of module M00010. Alternatively: Reaction R00267 (KUA50_009835), as in step 3 of module M00010.
(4) 2-Oxoglutarate + Enzyme N6-(lipoyl)lysine => [Dihydrolipoyllysine-residue succinyltransferase] S-succinyldihydrolipoyllysine. Reaction R00621 then R03316 or R01700. No gene is listed for this step.
(5) [Dihydrolipoyllysine-residue succinyltransferase] S-succinyldihydrolipoyllysine <=> Succinyl-CoA + Enzyme N6-(dihydrolipoyl)lysine. Reaction R02570. No gene is listed for this step.
(6) Enzyme N6-(dihydrolipoyl)lysine <=> Enzyme N6-(lipoyl)lysine. Reaction R07618. No gene is listed for this step.
  Alternative to steps 4-5: 2-Oxoglutarate <=> Succinyl-CoA. 2 Reduced ferredoxin + Succinyl-CoA + CO2 + 2 H+ <=> 2 Oxidized ferredoxin + 2-Oxoglutarate + CoA (R01197, EC 1.2.7.11, 1.2.7.3). Catalysed by 2-oxoglutarate/2-oxoacid ferredoxin oxidoreductase subunit alpha: KUA50_008360; 2-oxoglutarate/2-oxoacid ferredoxin oxidoreductase subunit beta: KUA50_008355; 2-oxoglutarate ferredoxin oxidoreductase subunit delta: KUA50_008365; 2-oxoglutarate ferredoxin oxidoreductase subunit gamma: KUA50_008350.
(7) Succinyl-CoA <=> Succinate. Reaction R00405 or R00432 or R00727 or R10343. No gene is listed for this step.
(8) Succinate <=> Fumarate. Quinone + Succinate <=> Hydroquinone + Fumarate (R02164, EC 1.3.5.1). Catalysed by succinate dehydrogenase flavoprotein subunit: KUA50_012230; succinate dehydrogenase iron-sulfur subunit: KUA50_012235; succinate dehydrogenase cytochrome b subunit: KUA50_012225.
(9) Fumarate <=> (S)-Malate. (S)-Malate <=> Fumarate + H2O (R01082, EC 4.2.1.2). Catalysed by fumarate hydratase, class I: KUA50_014915.
(10) (S)-Malate <=> Oxaloacetate. (S)-Malate + NAD+ <=> Oxaloacetate + NADH + H+ (R00342, EC 1.1.1.37). Catalysed by malate dehydrogenase: KUA50_014230.

Further reactions
  Pyruvate <=> Acetyl-CoA. 2 Reduced ferredoxin + Acetyl-CoA + CO2 + 2 H+ <=> 2 Oxidized ferredoxin + Pyruvate + CoA (R01196, EC 1.2.7.1, 1.2.7.11). Catalysed by 2-oxoglutarate/2-oxoacid ferredoxin oxidoreductase subunit alpha: KUA50_008360; 2-oxoglutarate/2-oxoacid ferredoxin oxidoreductase subunit beta: KUA50_008355; pyruvate-ferredoxin/flavodoxin oxidoreductase: nifJ (KUA50_003730).
  Oxaloacetate => Phosphoenolpyruvate. ATP + Oxaloacetate <=> ADP + Phosphoenolpyruvate + CO2 (R00341, EC 4.1.1.49). Catalysed by phosphoenolpyruvate carboxykinase (ATP): pckA (KUA50_011280).
  Pyruvate => Oxaloacetate. ATP + Pyruvate + HCO3- <=> ADP + Orthophosphate + Oxaloacetate (R00344, EC 6.4.1.1). Catalysed by pyruvate carboxylase subunit B: KUA50_007350.

Compounds on the reference map, across all species
Pyruvate; Acetyl-CoA; 2-Oxoglutarate; Oxaloacetate; Succinate; Thiamin diphosphate; Phosphoenolpyruvate; Succinyl-CoA; Fumarate; (S)-Malate; Citrate; Isocitrate; cis-Aconitate; 2-(alpha-Hydroxyethyl)thiamine diphosphate; Oxalosuccinate; 3-Carboxy-1-hydroxypropyl-ThPP; Enzyme N6-(lipoyl)lysine; Enzyme N6-(dihydrolipoyl)lysine; [Dihydrolipoyllysine-residue succinyltransferase] S-succinyldihydrolipoyllysine; [Dihydrolipoyllysine-residue acetyltransferase] S-acetyldihydrolipoyllysine

Modules complete in this genome
  Citrate cycle, first carbon oxidation, oxaloacetate => 2-oxoglutarate (M00010)
  Pyruvate oxidation, pyruvate => acetyl-CoA (M00307)

Related pathways
  Glycolysis / Gluconeogenesis; Ascorbate and aldarate metabolism; Fatty acid biosynthesis; Fatty acid degradation; Oxidative phosphorylation; Arginine biosynthesis; Alanine, aspartate and glutamate metabolism; Valine, leucine and isoleucine degradation; Tyrosine metabolism; D-Amino acid metabolism; Glyoxylate and dicarboxylate metabolism
